MapMan bin: Cell wall organisation > cell wall proteins > hydroxyproline-rich glycoprotein activities > arabinogalactan-protein activities > lysine-rich arabinogalactan protein
Species: Triticum turgidum
Database: MapMan bin assignment (PLAZA 5.0)
Identifier: 21.4.1.1.2
Parent bin: Cell wall organisation > cell wall proteins > hydroxyproline-rich glycoprotein activities > arabinogalactan-protein activities

Genes assigned to this bin (1):
- TRITD6Bv1G142330
